Target: Zfand6
Organism: Mus musculus (translated from human by orthology)
Identifier: Q9DCH6
Protein name: AN1-type zinc finger protein 6

Regulation collected from pathway and interaction resources:
Pkn1 (Serine/threonine-protein kinase N1) acts on Zfand6 [HPRD, PhosphoPoint; PMID 11054541]
Ar (Androgen receptor) regulates transcription of Zfand6 [HTRIdb; PMID 20610535]
Foxp3 (Forkhead box protein P3) regulates transcription of Zfand6 [HTRIdb; PMID 20554955]
Binding partners, no direction known: Dnm2 [HPRD, SPIKE; PMID 16169070]; Traf2 [HINT, HPRD, IntAct, Lit-BM-17, SPIKE; PMID 21810480, 30561431, 33961781, 16189514, 16713569]; Ubc [HINT, InnateDB; PMID 19285159, 23314748, 28190767]